MapMan bin: Protein homeostasis > protein quality control > ER Quality Control (ERQC) machinery > calnexin/calreticulin chaperone system > alpha-1,2 mannosidase (MNS)
Species: Oryza sativa Kitaake
Database: MapMan bin assignment (PLAZA 5.0)
Identifier: 19.1.1.1.3
Parent bin: Protein homeostasis > protein quality control > ER Quality Control (ERQC) machinery > calnexin/calreticulin chaperone system

Genes assigned to this bin (1):
- OsKitaake05g071200
